A KEGG organism pathway
Organism: Aminobacter aminovorans (Prokaryotes > Bacteria > Alphaproteobacteria > Aminobacter)
Derived from the reference map by orthology, which does not show that the pathway is active here.

Reaction sequence 1
1) alpha-D-Glucose => alpha-D-Glucose 6-phosphate. ATP + alpha-D-Glucose <=> ADP + alpha-D-Glucose 6-phosphate (R01786, EC 2.7.1.2). Catalysed by glucokinase: AA2016_0697.
2) alpha-D-Glucose 6-phosphate <=> D-Fructose 6-phosphate (R13199, EC 5.3.1.9). Catalysed by glucose-6-phosphate isomerase: AA2016_5383.
3) D-Fructose 6-phosphate => D-Fructose 1,6-bisphosphate. ATP + D-Fructose 6-phosphate <=> ADP + D-Fructose 1,6-bisphosphate (R00756, EC 2.7.1.11). Catalysed by ATP-dependent phosphofructokinase / diphosphate-dependent phosphofructokinase: AA2016_1868.
4) D-Fructose 1,6-bisphosphate <=> Glycerone phosphate + D-Glyceraldehyde 3-phosphate (R01068, EC 4.1.2.13). Catalysed by fructose-bisphosphate aldolase, class I: AA2016_1546.
5) Glycerone phosphate <=> D-Glyceraldehyde 3-phosphate. D-Glyceraldehyde 3-phosphate <=> Glycerone phosphate (R01015, EC 5.3.1.1). Catalysed by triosephosphate isomerase (TIM): AA2016_3800.
6) D-Glyceraldehyde 3-phosphate <=> 3-Phospho-D-glyceroyl phosphate. D-Glyceraldehyde 3-phosphate + Orthophosphate + NAD+ <=> 3-Phospho-D-glyceroyl phosphate + NADH + H+ (R01061, EC 1.2.1.12). Catalysed by glyceraldehyde 3-phosphate dehydrogenase (phosphorylating): AA2016_1552.
7) 3-Phospho-D-glyceroyl phosphate <=> 3-Phospho-D-glycerate. ATP + 3-Phospho-D-glycerate <=> ADP + 3-Phospho-D-glyceroyl phosphate (R01512, EC 2.7.2.3). Catalysed by phosphoglycerate kinase: AA2016_1548.
8) 3-Phospho-D-glycerate <=> 2-Phospho-D-glycerate. 2-Phospho-D-glycerate <=> 3-Phospho-D-glycerate (R01518, EC 5.4.2.11). Catalysed by 2,3-bisphosphoglycerate-dependent phosphoglycerate mutase: AA2016_0700.
9) 2-Phospho-D-glycerate <=> Phosphoenolpyruvate. 2-Phospho-D-glycerate <=> Phosphoenolpyruvate + H2O (R00658, EC 4.2.1.11). Catalysed by enolase 1/2/3: AA2016_3791.
10) Phosphoenolpyruvate => Pyruvate. ATP + Pyruvate <=> ADP + Phosphoenolpyruvate (R00200, EC 2.7.1.40). Catalysed by pyruvate kinase: AA2016_1464.

Reaction sequence 2
1) Oxaloacetate => Phosphoenolpyruvate. ATP + Oxaloacetate <=> ADP + Phosphoenolpyruvate + CO2 (R00341, EC 4.1.1.49). Catalysed by phosphoenolpyruvate carboxykinase (ATP): AA2016_0769.
2) Phosphoenolpyruvate <=> 2-Phospho-D-glycerate. Reaction R00658 (AA2016_3791), as in step 9 of reaction sequence 1.
3) 2-Phospho-D-glycerate <=> 3-Phospho-D-glycerate. Reaction R01518 (AA2016_0700), as in step 8 of reaction sequence 1.
4) 3-Phospho-D-glycerate <=> 3-Phospho-D-glyceroyl phosphate. Reaction R01512 (AA2016_1548), as in step 7 of reaction sequence 1.
5) 3-Phospho-D-glyceroyl phosphate <=> D-Glyceraldehyde 3-phosphate. Reaction R01061 (AA2016_1552), as in step 6 of reaction sequence 1.
6) D-Glyceraldehyde 3-phosphate <=> Glycerone phosphate. Reaction R01015 (AA2016_3800), as in step 5 of reaction sequence 1.
7) Glycerone phosphate + D-Glyceraldehyde 3-phosphate <=> D-Fructose 1,6-bisphosphate. Reaction R01068 (AA2016_1546), as in step 4 of reaction sequence 1.
8) D-Fructose 1,6-bisphosphate => D-Fructose 6-phosphate. D-Fructose 1,6-bisphosphate + H2O <=> D-Fructose 6-phosphate + Orthophosphate (R00762, EC 3.1.3.11). Catalysed by fructose-1,6-bisphosphatase II / sedoheptulose-1,7-bisphosphatase: AA2016_3393.

Reaction sequence 3
1) Pyruvate + Thiamin diphosphate => 2-(alpha-Hydroxyethyl)thiamine diphosphate. Pyruvate + Thiamin diphosphate <=> 2-(alpha-Hydroxyethyl)thiamine diphosphate + CO2 (R00014, EC 1.2.4.1). Catalysed by pyruvate dehydrogenase E1 component subunit alpha: AA2016_3789; pyruvate dehydrogenase E1 component subunit beta: AA2016_3788; pyruvate dehydrogenase E1 component: AA2016_5113, AA2016_6103.
2) 2-(alpha-Hydroxyethyl)thiamine diphosphate + Enzyme N6-(lipoyl)lysine <=> [Dihydrolipoyllysine-residue acetyltransferase] S-acetyldihydrolipoyllysine + Thiamin diphosphate (R03270, EC 1.2.4.1). Catalysed by pyruvate dehydrogenase E1 component subunit alpha: AA2016_3789; pyruvate dehydrogenase E1 component subunit beta: AA2016_3788; pyruvate dehydrogenase E1 component: AA2016_5113, AA2016_6103.
3) [Dihydrolipoyllysine-residue acetyltransferase] S-acetyldihydrolipoyllysine <=> Acetyl-CoA + Enzyme N6-(dihydrolipoyl)lysine. Acetyl-CoA + Enzyme N6-(dihydrolipoyl)lysine <=> CoA + [Dihydrolipoyllysine-residue acetyltransferase] S-acetyldihydrolipoyllysine (R02569, EC 2.3.1.12). Catalysed by pyruvate dehydrogenase E2 component (dihydrolipoyllysine-residue acetyltransferase): AA2016_3787, AA2016_6104.
Alternative to steps 1-3: Pyruvate => Acetyl-CoA. Pyruvate + CoA + NAD+ <=> Acetyl-CoA + CO2 + NADH + H+ (R00209, EC 1.2.1.104). Catalysed by pyruvate dehydrogenase E1 component subunit alpha: AA2016_3789; pyruvate dehydrogenase E1 component subunit beta: AA2016_3788; pyruvate dehydrogenase E1 component: AA2016_5113, AA2016_6103; dihydrolipoyl dehydrogenase: AA2016_0977, AA2016_1692, AA2016_2627, AA2016_3784, AA2016_6105; pyruvate dehydrogenase E2 component (dihydrolipoyllysine-residue acetyltransferase): AA2016_3787, AA2016_6104. Alternatively: 2 Reduced ferredoxin + Acetyl-CoA + CO2 + 2 H+ <=> 2 Oxidized ferredoxin + Pyruvate + CoA (R01196, EC 1.2.7.11). Catalysed by 2-oxoglutarate/2-oxoacid ferredoxin oxidoreductase subunit alpha: AA2016_5897; 2-oxoglutarate/2-oxoacid ferredoxin oxidoreductase subunit beta: AA2016_5896.
4) Enzyme N6-(dihydrolipoyl)lysine <=> Enzyme N6-(lipoyl)lysine. Enzyme N6-(dihydrolipoyl)lysine + NAD+ <=> Enzyme N6-(lipoyl)lysine + NADH + H+ (R07618, EC 1.8.1.4). Catalysed by dihydrolipoyl dehydrogenase: AA2016_0977, AA2016_1692, AA2016_2627, AA2016_3784, AA2016_6105.

Further reactions
alpha-D-Glucose <=> beta-D-Glucose (R01602, EC 5.1.3.3). Catalysed by aldose 1-epimerase: AA2016_2134, AA2016_4945.
beta-D-Glucose => beta-D-Glucose 6-phosphate. ATP + beta-D-Glucose <=> ADP + beta-D-Glucose 6-phosphate (R01600, EC 2.7.1.2). Catalysed by glucokinase: AA2016_0697.
alpha-D-Glucose 6-phosphate <=> beta-D-Glucose 6-phosphate (R02739, EC 5.3.1.9). Catalysed by glucose-6-phosphate isomerase: AA2016_5383.
alpha-D-Glucose 6-phosphate <=> beta-D-Fructose 6-phosphate (R02740, EC 5.3.1.9). Catalysed by glucose-6-phosphate isomerase: AA2016_5383.
D-Fructose 6-phosphate <=> D-Fructose 1,6-bisphosphate. Diphosphate + D-Fructose 6-phosphate <=> Orthophosphate + D-Fructose 1,6-bisphosphate (R00764, EC 2.7.1.90). Catalysed by ATP-dependent phosphofructokinase / diphosphate-dependent phosphofructokinase: AA2016_1868.
Pyruvate <=> Phosphoenolpyruvate. ATP + Pyruvate + Orthophosphate <=> AMP + Phosphoenolpyruvate + Diphosphate (R00206, EC 2.7.9.1). Catalysed by pyruvate, orthophosphate dikinase: AA2016_4773.
Acetyl-CoA => Acetate. ATP + Acetate + CoA <=> ADP + Acetyl-CoA + Orthophosphate (R00229, EC 6.2.1.13). Catalysed by acetate---CoA ligase (ADP-forming): AA2016_1491.
Acetate => Acetyl-CoA. ATP + Acetate + CoA <=> AMP + Diphosphate + Acetyl-CoA (R00235, EC 6.2.1.1). Catalysed by acetyl-CoA synthetase: AA2016_1267, AA2016_1778.
Acetaldehyde <=> Acetate. Acetaldehyde + NAD+ + H2O <=> Acetate + NADH + H+ (R00710, EC 1.2.1.3). Catalysed by aldehyde dehydrogenase (NAD+): AA2016_0470, AA2016_1131, AA2016_1866, AA2016_4111, AA2016_5420, AA2016_6178.
Acetaldehyde <=> Acetate. Acetaldehyde + NADP+ + H2O <=> Acetate + NADPH + H+ (R00711, EC 1.2.1.-). Catalysed by aldehyde dehydrogenase: AA2016_1081.
Ethanol <=> Acetaldehyde. Ethanol + NAD+ <=> Acetaldehyde + NADH + H+ (R00754, EC 1.1.1.1). Catalysed by S-(hydroxymethyl)glutathione dehydrogenase / alcohol dehydrogenase: AA2016_1680, AA2016_3423; alcohol dehydrogenase, propanol-preferring: AA2016_3227, AA2016_5470.
D-Glucose 1-phosphate <=> alpha-D-Glucose 6-phosphate (R00959, EC 5.4.2.2). Catalysed by phosphoglucomutase: AA2016_4740; phosphomannomutase / phosphoglucomutase: AA2016_4731.

Compounds on the reference map, across all species
Pyruvate; Acetyl-CoA; D-Glucose; Acetate; Oxaloacetate; Thiamin diphosphate; Phosphoenolpyruvate; Acetaldehyde; D-Fructose 6-phosphate; D-Glucose 1-phosphate; Glycerone phosphate; D-Glyceraldehyde 3-phosphate; (S)-Lactate; 3-Phospho-D-glycerate; beta-D-Glucose; 3-Phospho-D-glyceroyl phosphate; alpha-D-Glucose; D-Fructose 1,6-bisphosphate; Ethanol; 2-Phospho-D-glycerate; alpha-D-Glucose 6-phosphate; 2,3-Bisphospho-D-glycerate; beta-D-Glucose 6-phosphate; Salicin; 2-(alpha-Hydroxyethyl)thiamine diphosphate; Arbutin; Arbutin 6-phosphate; Salicin 6-phosphate; Enzyme N6-(lipoyl)lysine; Enzyme N6-(dihydrolipoyl)lysine; [Dihydrolipoyllysine-residue acetyltransferase] S-acetyldihydrolipoyllysine

Name of this pathway: Glycolysis / Gluconeogenesis - Aminobacter aminovorans
KEGG pathway aak00010
Class: Metabolism > Carbohydrate metabolism

Glycolysis is the process of converting glucose into pyruvate and generating small amounts of ATP (energy) and NADH (reducing power). It is a central pathway that produces important precursor metabolites: six-carbon compounds of glucose-6P and fructose-6P and three-carbon compounds of glycerone-P, glyceraldehyde-3P, glycerate-3P, phosphoenolpyruvate, and pyruvate. Acetyl-CoA, another important precursor metabolite, is produced by oxidative decarboxylation of pyruvate. When the enzyme genes of this pathway are examined in completely sequenced genomes, the reaction steps of three-carbon compounds from glycerone-P to pyruvate form a conserved core module, which is found in almost all organisms and which sometimes contains operon structures in bacterial genomes. Gluconeogenesis is a synthesis pathway of glucose from noncarbohydrate precursors. It is essentially a reversal of glycolysis with minor variations of alternative paths.

Modules complete in this genome
Glycolysis, core module involving three-carbon compounds (M00002)
Gluconeogenesis, oxaloacetate => fructose-6P (M00003)
Glycolysis (Embden-Meyerhof pathway), glucose => pyruvate (M00001)
Pyruvate oxidation, pyruvate => acetyl-CoA (M00307)

Related pathways
Citrate cycle (TCA cycle); Pentose phosphate pathway; Starch and sucrose metabolism; Pyruvate metabolism; Propanoate metabolism; Carbon fixation by Calvin cycle
